A KEGG organism pathway
Organism: Streptomyces rutgersensis (Prokaryotes > Bacteria > Actinomycetota > Streptomyces)
Genes are placed on KEGG's reference pathway by orthology. The organism may not use every step.

Reaction sequence 1
(1) Chorismate => 3-[(1-Carboxyvinyl)oxy]benzoate. Chorismate <=> 3-[(1-Carboxyvinyl)oxy]benzoate + H2O (R10666, EC 4.2.1.151). Catalysed by chorismate dehydratase: F0345_11410.
(2) 3-[(1-Carboxyvinyl)oxy]benzoate => 6-Amino-6-deoxyfutalosine. S-Adenosyl-L-methionine + 3-[(1-Carboxyvinyl)oxy]benzoate + H2O <=> 6-Amino-6-deoxyfutalosine + L-Methionine + HCO3- (R10667, EC 2.5.1.120). Catalysed by aminodeoxyfutalosine synthase: mqnE (F0345_11480).
(3) 6-Amino-6-deoxyfutalosine => Futalosine. 6-Amino-6-deoxyfutalosine + H2O <=> Futalosine + Ammonia (R10695, EC 3.5.4.40). Catalysed by aminodeoxyfutalosine deaminase: F0345_22085.
(4) Futalosine => Dehypoxanthine futalosine. Futalosine + H2O <=> Dehypoxanthine futalosine + Hypoxanthine (R08587, EC 3.2.2.26). Catalysed by futalosine hydrolase: F0345_16650.
(5) Dehypoxanthine futalosine => Cyclic dehypoxanthine futalosine. Dehypoxanthine futalosine + S-Adenosyl-L-methionine <=> Cyclic dehypoxanthine futalosine + 5'-Deoxyadenosine + L-Methionine (R08588, EC 1.21.98.1). Catalysed by cyclic dehypoxanthinyl futalosine synthase: mqnC (F0345_11255).
(6) Cyclic dehypoxanthine futalosine => 1,4-Dihydroxy-6-naphthoate. Cyclic dehypoxanthine futalosine <=> 1,4-Dihydroxy-6-naphthoate + Glycerone (R08589, EC 4.1.99.29). Catalysed by 5,8-dihydroxy-2-naphthoate synthase: F0345_16645.

Further reactions
  4-Hydroxybenzoate + all-trans-Polyprenyl diphosphate => 4-Hydroxy-3-polyprenylbenzoate. all-trans-Polyprenyl diphosphate + 4-Hydroxybenzoate <=> 4-Hydroxy-3-polyprenylbenzoate + Diphosphate (R05000, EC 2.5.1.39). Catalysed by 4-hydroxybenzoate polyprenyltransferase: F0345_11495.
  2-Methoxy-6-all-trans-polyprenyl-1,4-benzoquinol => 5-Methoxy-2-methyl-3-(all-trans-polyprenyl)benzene-1,4-diol. S-Adenosyl-L-methionine + 2-Methoxy-6-all-trans-polyprenyl-1,4-benzoquinol <=> S-Adenosyl-L-homocysteine + 5-Methoxy-2-methyl-3-(all-trans-polyprenyl)benzene-1,4-diol (R09737, EC 2.1.1.201). Catalysed by demethylmenaquinone methyltransferase / 2-methoxy-6-polyprenyl-1,4-benzoquinol methylase: F0345_11245.
  Demethylmenaquinol => Menaquinol. Demethylmenaquinol + S-Adenosyl-L-methionine <=> Menaquinol + S-Adenosyl-L-homocysteine (R09736, EC 2.1.1.163). Catalysed by demethylmenaquinone methyltransferase / 2-methoxy-6-polyprenyl-1,4-benzoquinol methylase: F0345_11245.
  4-Hydroxy-3-polyprenylbenzoate => 2-Polyprenylphenol. 2-Polyprenylphenol + CO2 <=> 4-Hydroxy-3-polyprenylbenzoate (R04985, EC 4.1.1.98). Catalysed by 4-hydroxy-3-polyprenylbenzoate decarboxylase: F0345_11500; flavin prenyltransferase: F0345_11490.
  Phylloquinone => Phylloquinol. Phylloquinone + NADH + H+ <=> Phylloquinol + NAD+ (R03816, EC 1.6.5.2). Catalysed by NAD(P)H dehydrogenase (quinone): F0345_12590; NAD(P)H dehydrogenase (quinone): wrbA (F0345_12165).
  Menaquinone => Menaquinol. Menaquinone + H+ + NADH <=> Menaquinol + NAD+ (R02964, EC 1.6.5.2). Catalysed by NAD(P)H dehydrogenase (quinone): F0345_12590; NAD(P)H dehydrogenase (quinone): wrbA.
  3-(4-Hydroxyphenyl)pyruvate => Homogentisate. 3-(4-Hydroxyphenyl)pyruvate + Oxygen <=> Homogentisate + CO2 (R02521, EC 1.13.11.27). Catalysed by 4-hydroxyphenylpyruvate dioxygenase: hppD (F0345_19150).
  2-Polyprenyl-6-methoxy-1,4-benzoquinone + S-Adenosyl-L-methionine <=> 2-Polyprenyl-3-methyl-6-methoxy-1,4-benzoquinone + S-Adenosyl-L-homocysteine (R08774). Catalysed by demethylmenaquinone methyltransferase / 2-methoxy-6-polyprenyl-1,4-benzoquinol methylase: F0345_11245.

Name of this pathway: Ubiquinone and other terpenoid-quinone biosynthesis - Streptomyces rutgersensis
KEGG pathway srug00130
Class: Metabolism > Metabolism of cofactors and vitamins

Modules complete in this genome
  Menaquinone biosynthesis, futalosine pathway (M00930)
